DUMP biosynthesis in Nocardiopsis gilva YIM 90087

Class: Pyrimidine metabolism. Proteins placed by automatic annotation (unreviewed entries).

Sub-pathway: dUMP from dCTP
Step 1 of 1: dCTP deaminase (dUMP-forming) (EC 3.5.4.30). Genes: dcd (CDO52_00385, A0A223S012)
  dCTP + 2 H2O = dUMP + NH4(+) + diphosphate [RHEA:19205]

Sub-pathway: dUMP from dCTP (dUTP route)
Step 2 of 2: dUTP diphosphatase (EC 3.6.1.23). Genes: dut (CDO52_18250, A0A223S8P6)
  dUTP + H2O = dUMP + diphosphate + H(+) [RHEA:10248]
